# Glycerolipid metabolism - Immundisolibacter cernigliae
KEGG pathway gbi00561
Organism: Immundisolibacter cernigliae (Prokaryotes > Bacteria > other Gammaproteobacteria > Immundisolibacter)
Genes are placed on KEGG's reference pathway by orthology. The organism may not use every step.
Class: Metabolism > Lipid metabolism

Reactions:
1-Acyl-sn-glycerol 3-phosphate => Phosphatidate. Phosphatidate + CoA <=> 1-Acyl-sn-glycerol 3-phosphate + Acyl-CoA (R02241, EC 2.3.1.51). Catalysed by 1-acyl-sn-glycerol-3-phosphate acyltransferase: PG2T_10160.
Glycerol => sn-Glycerol 3-phosphate. ATP + Glycerol <=> ADP + sn-Glycerol 3-phosphate (R00847, EC 2.7.1.30). Catalysed by glycerol kinase: glpK (PG2T_01090).
Acyl phosphate + sn-Glycerol 3-phosphate => 1-Acyl-sn-glycerol 3-phosphate. Acyl phosphate + sn-Glycerol 3-phosphate <=> 1-Acyl-sn-glycerol 3-phosphate + Orthophosphate (R12241, EC 2.3.1.275). Catalysed by acyl phosphate:glycerol-3-phosphate acyltransferase: PG2T_00885.
1,2-Diacyl-sn-glycerol => Phosphatidate. ATP + 1,2-Diacyl-sn-glycerol <=> ADP + Phosphatidate (R02240, EC 2.7.1.107). Catalysed by diacylglycerol kinase (ATP): PG2T_12595.
1,2-Diacyl-sn-glycerol => 1,2-Diacyl-3-alpha-D-glucosyl-sn-glycerol. UDP-glucose + 1,2-Diacyl-sn-glycerol <=> UDP + 1,2-Diacyl-3-alpha-D-glucosyl-sn-glycerol (R10850, EC 2.4.1.337). Catalysed by 1,2-diacylglycerol 3-alpha-glucosyltransferase/glucuronosyltransferase: PG2T_04020.
D-Glyceraldehyde <=> D-Glycerate. D-Glyceraldehyde + NAD+ + H2O <=> D-Glycerate + NADH + H+ (R01752, EC 1.2.1.3). Catalysed by aldehyde dehydrogenase (NAD+): PG2T_01975, PG2T_12605.
Acyl-[acyl-carrier protein] => Acyl phosphate. Acyl-[acyl-carrier protein] + Orthophosphate <=> Acyl phosphate + Acyl-carrier protein (R12240, EC 2.3.1.274). Catalysed by phosphate acyltransferase: PG2T_04685.
